Organism: Rattus norvegicus (translated from human by orthology)

Regulation collected from pathway and interaction resources:
A0A8I5ZQ88 inhibits [this gene product] [HPRD, PhosphoPoint, PhosphoSite, REACH, SIGNOR, iPTMnet, phosphoELM; PMID 16236711, 18036336]
A0A0G2K8M3 acts on [this gene product] [Cellinker, Wang; PMID 10601346]
Efna2 acts on [this gene product] [Cellinker; PMID 16236711]
Mpdz acts on [this gene product] [Cellinker, Wang; PMID 24665401]
Prkca acts on [this gene product] [PhosphoSite, iPTMnet; PMID 18786529]
Shbg acts on [this gene product] [CellTalkDB, EMBRACE, Fantom5, HPRD, Ramilowski2015, iTALK; PMID 15862967]
Signalling regulators without a cited paper, each activates [this gene product]: Wnk1 [Wang]
A6K4S7 induces transcription of [this gene product] [NTNU.Curated; PMID 23752226]
Esr1 induces transcription of [this gene product] [DoRothEA-A, HTRI, HTRIdb, PAZAR, ReMap, DoRothEA confidence A; PMID 20034404]
Twist1 represses transcription of [this gene product] [ExTRI, NTNU.Curated; PMID 22668877]
Zeb2 represses transcription of [this gene product] [NTNU.Curated; PMID 19424592]

Target: F7FBN1
Identifier: F7FBN1